Valine, leucine and isoleucine degradation in Theileria annulata strain Ankara
Subsystem of Path2Models BMID000000141735, a genome-scale metabolic model of Theileria annulata strain Ankara. It holds 10 reactions and 6 genes.
The model assigns no subsystems; reactions are grouped by the KEGG pathway of their KEGG reaction, so a group may be only a fragment of its pathway. Arrows are two-way because the pipeline did not curate directions.

1. R07603 (MNXR60447_i), EC 1.2.4.4
   2 H(+) + (S)-3-methyl-2-oxovalerate + Thiamine diphosphate ⇌ CO(2) + 2-Methyl-1-hydroxybutyl-TPP  (intracellular)
   Genes: TA06600 or TA10340 or TA03445 or TA08530
   KEGG R07603

2. R07604 (MNXR60448_i), EC 1.2.4.4
   H(+) + [Dihydrolipoyllysine-residue (2-methylpropanoyl)transferase] S-(2-methylbutanoyl)dihydrolipoyllysine + Thiamine diphosphate ⇌ 2-Methyl-1-hydroxybutyl-TPP + Enzyme N6-(lipoyl)lysine  (intracellular)
   Genes: TA06600 or TA10340 or TA03445 or TA08530
   KEGG R07604

3. enzyme N6-(dihydrolipoyl)lysine:NAD+ oxidoreductase (MNXR60456_i), EC 1.8.1.4
   H(+) + NADH(2-) + Enzyme N6-(lipoyl)lysine ⇌ dihydrolipoylprotein + NAD(+)  (intracellular)
   Genes: TA03445 or TA05275 or TA19690 or TA06600 or TA08530 or TA10340
   KEGG R07618

4. (S)-2-methylbutanoyl-CoA:enzyme N6-(dihydrolipoyl)lysine S-(2-methylbutanoyl)transferase (MNXR59455_i), EC 2.3.1.168
   dihydrolipoylprotein + 2-methylbutanoyl-CoA ⇌ CoA + [Dihydrolipoyllysine-residue (2-methylpropanoyl)transferase] S-(2-methylbutanoyl)dihydrolipoyllysine  (intracellular)
   Genes: TA08530 or TA03445 or TA06600 or TA10340
   KEGG R03174

5. 2-methylpropanoyl-CoA:enzyme N6-(dihydrolipoyl)lysine S-(2-methylpropanoyl)transferase (MNXR15106_i), EC 2.3.1.168
   dihydrolipoylprotein + isobutyryl-CoA ⇌ CoA + [Dihydrolipoyllysine-residue (2-methylpropanoyl)transferase] S-(2-methylpropanoyl)dihydrolipoyllysine  (intracellular)
   Genes: TA08530
   KEGG R02662

6. R07600 (MNXR60444_i), EC 1.2.4.4
   H(+) + [Dihydrolipoyllysine-residue (2-methylpropanoyl)transferase] S-(2-methylpropanoyl)dihydrolipoyllysine + Thiamine diphosphate ⇌ 2-Methyl-1-hydroxypropyl-TPP + Enzyme N6-(lipoyl)lysine  (intracellular)
   Genes: TA06600 or TA10340
   KEGG R07600

7. R07599 (MNXR60443_i), EC 1.2.4.4
   2 H(+) + 3-methyl-2-oxobutanoate + Thiamine diphosphate ⇌ CO(2) + 2-Methyl-1-hydroxypropyl-TPP  (intracellular)
   Genes: TA06600 or TA10340
   KEGG R07599

8. R07601 (MNXR60445_i), EC 1.2.4.4
   2 H(+) + 4-methyl-2-oxopentanoate + Thiamine diphosphate ⇌ CO(2) + 3-Methyl-1-hydroxybutyl-TPP  (intracellular)
   Genes: TA06600 or TA10340
   KEGG R07601

9. R07602 (MNXR60446_i), EC 1.2.4.4
   H(+) + [Dihydrolipoyllysine-residue (2-methylpropanoyl)transferase] S-(3-methylbutanoyl)dihydrolipoyllysine + Thiamine diphosphate ⇌ 3-Methyl-1-hydroxybutyl-TPP + Enzyme N6-(lipoyl)lysine  (intracellular)
   Genes: TA06600 or TA10340
   KEGG R07602

10. 3-methylbutanoyl-CoA:enzyme N6-(dihydrolipoyl)lysine S-(3-methylbutanoyl)transferase (MNXR15557_i), EC 2.3.1.168
   dihydrolipoylprotein + isovaleryl-CoA ⇌ CoA + [Dihydrolipoyllysine-residue (2-methylpropanoyl)transferase] S-(3-methylbutanoyl)dihydrolipoyllysine  (intracellular)
   Genes: TA08530
   KEGG R04097

Genes: TA03445, TA05275, TA19690, TA06600, TA08530, TA10340